Organism: Micromonas commoda
Source: MapMan bin assignment (PLAZA 5.0)

Genes assigned to this bin (2):
- MCO14G107
- MCO13G640

MapMan bin: Solute transport > carrier-mediated transport > APC superfamily > aromatic amino acid transporter (HAAAP)
Identifier: 24.2.3.8
Parent bin: Solute transport > carrier-mediated transport > APC superfamily
